Organism: Canis familiaris

Inferred computationally, by protein orthology, from the curated human pathway; names of forms and residue numbers follow that pathway's proteins.

Steps, following the curated links (steps without a link are placed after those that make their inputs):

Reaction 1: AGMO cleaves alkylglycerol into fatty aldehyde and glycerol
Equation: alkylglycerol + O2 + BH4 -> q-BH2 + H2O + Glycerol + fatty aldehyde
Location: cytosol
Enzyme or catalyst: AGMO [endoplasmic reticulum membrane], glyceryl-ether monooxygenase activity (EC 1.14.16.5)
Where:
  BH4 = sapropterin
  q-BH2 = L-erythro-7,8-dihydrobiopterin
References, PMID: 20643956

Reaction 2: Conversion of Glycerol to Glycerol-3-phosphate
Equation: ATP + Glycerol -> G3P + ADP
Location: cytosol
Enzyme or catalyst: GK,GK2,GK3P, glycerol kinase activity (EC 2.7.1.30)
Where:
  G3P = sn-glycerol 3-phosphate(2-)
  GK,GK2,GK3P = any of GK, GK2
References, PMID: 15845384
Followed by: step 3
Leads on, in another pathway, to: G3P is acylated to 1-acyl LPA by GPAM/GPAT2 (OM); G3P is acylated to 1-acyl LPA by AGPAT6

Reaction 3: Conversion of glycerol-3-phosphate to lysophosphatidic acid
Equation: G3P + FACoA -> 1-acyl LPA + CoA-SH
Location: cytosol
Enzyme or catalyst: GPAM or GPAT2 [mitochondrial outer membrane], glycerol-3-phosphate O-acyltransferase activity (EC 2.3.1.15)
Where:
  FACoA = fatty acyl-CoA(4-)
  1-acyl LPA = 1-acyl-sn-glycerol 3-phosphate
  CoA-SH = coenzyme A(4-)
  GPAM or GPAT2 = any of GPAM(1-828), GPAT2
References, PMID: 18718904, 19336658, 18238778
Follows, from another pathway: DHAP is converted to G3P by GPD1/GPD1L
Leads on, in another pathway, to: 1-acyl LPA is acylated to PA by AGPAT (LPAAT)

Reaction 4: Conversion of Phosphatidic Acid to Diacylglycerol
Equation: 1,2-daG3P + H2O -> Pi + DAG
Location: cytosol
Enzyme or catalyst: lipins [endoplasmic reticulum membrane], phosphatidate phosphatase activity (EC 3.1.3.4)
Where:
  1,2-daG3P = 1,2-diacyl-sn-glycerol 3-phosphate(2-)
  DAG = 1,2-diacyl-sn-glycerol
  lipins = any of LPIN1, LPIN2, LPIN3
References, PMID: 17158099, 18694939
Follows, from another pathway: 1-acyl LPA is acylated to PA by AGPAT (LPAAT)
Followed by: step 6, step 5

Reaction 5: Conversion of Diacylglycerol to Triacylglycerol [DGAT1]
Equation: FACoA + DAG -> TAG + CoA-SH
Location: cytosol
Enzyme or catalyst: DGAT1 tetramer [endoplasmic reticulum membrane], diacylglycerol O-acyltransferase activity (EC 2.3.1.20)
Where:
  TAG = triglyceride
  DGAT1 tetramer = complex of 4 DGAT1
References, PMID: 11672446

Reaction 6: Conversion of Diacylglycerol to Triacylglycerol [DGAT2]
Equation: FACoA + DAG -> TAG + CoA-SH
Location: cytosol
Enzyme or catalyst: DGAT2 [endoplasmic reticulum membrane], diacylglycerol O-acyltransferase activity (EC 2.3.1.20)
References, PMID: 14521909, 11481335

Reaction 7: MOGAT1,2,3 transfer acyl group from acyl-CoA to 2-acylglycerol to form DAG
Equation: acyl-CoA + 2AG -> DAG + CoA-SH
Location: cytosol
Enzyme or catalyst: MOGAT1,2,3 [endoplasmic reticulum membrane], 2-acylglycerol O-acyltransferase activity (EC 2.3.1.22)
Where:
  2AG = 2-monoglyceride
  MOGAT1,2,3 = any of MOGAT1, MOGAT2, MOGAT3
References, PMID: 14970677, 12618427, 12824082, 25838202

Participating genes (13): AGMO, DGAT1, DGAT2, GK, GK2, GPAM, GPAT2, LPIN1, LPIN2, LPIN3, MOGAT1, MOGAT2, MOGAT3

Pathway: Triglyceride biosynthesis
Reactome R-CFA-75109; GO: triglyceride biosynthetic process (GO:0019432)

Part of: Triglyceride metabolism

References, PMID: 8944226